Glycerolipid metabolism - Cellvibrio japonicus
KEGG pathway cja00561
Organism: Cellvibrio japonicus (Prokaryotes > Bacteria > other Gammaproteobacteria > Cellvibrio)
Genes are placed on KEGG's reference pathway by orthology. The organism may not use every step.
Class: Metabolism > Lipid metabolism

Reactions
- 1-Acyl-sn-glycerol 3-phosphate => Phosphatidate. Phosphatidate + CoA <=> 1-Acyl-sn-glycerol 3-phosphate + Acyl-CoA (R02241, EC 2.3.1.51). Catalysed by 1-acyl-sn-glycerol-3-phosphate acyltransferase: uvs118 (CJA_0054).
- Glycerol => sn-Glycerol 3-phosphate. ATP + Glycerol <=> ADP + sn-Glycerol 3-phosphate (R00847, EC 2.7.1.30). Catalysed by glycerol kinase: CJA_1644.
- 1,2-Diacyl-sn-glycerol => Phosphatidate. ATP + 1,2-Diacyl-sn-glycerol <=> ADP + Phosphatidate (R02240, EC 2.7.1.107). Catalysed by diacylglycerol kinase (ATP): CJA_2206.
- Digalactosyl-diacylglycerol => 1,2-Diacyl-3-beta-D-galactosyl-sn-glycerol. Digalactosyl-diacylglycerol + H2O <=> 1,2-Diacyl-3-beta-D-galactosyl-sn-glycerol + D-Galactose (R04470, EC 3.2.1.22). Catalysed by alpha-galactosidase: aga27A (CJA_0246).
- Acyl-[acyl-carrier protein] => Acyl phosphate. Acyl-[acyl-carrier protein] + Orthophosphate <=> Acyl phosphate + Acyl-carrier protein (R12240, EC 2.3.1.274). Catalysed by phosphate acyltransferase: plsX (CJA_1674).

Compounds on the reference map, across all species
UDP-glucose; Acyl-CoA; sn-Glycerol 3-phosphate; D-Glucose 1-phosphate; Glycerone phosphate; Glycerol; Fatty acid; Acyl-[acyl-carrier protein]; Glycerone; 3-Phospho-D-glycerate; D-Glycerate; Phosphatidate; Triacylglycerol; D-Glyceraldehyde; 2-Phospho-D-glycerate; 1,2-Diacyl-sn-glycerol; 1-Acyl-sn-glycerol 3-phosphate; 3-Hydroxypropanal; 1-Acylglycerol; Acyl phosphate; Propane-1,3-diol; 1,2-Diacyl-3-beta-D-galactosyl-sn-glycerol; 3-D-Glucosyl-1,2-diacylglycerol; 2-Acyl-3-O-(beta-D-galactosyl)-sn-glycerol; 1,2-Diacyl-3-[3-(alpha-D-N-acetylneuraminyl)-beta-D-galactosyl]-sn-glycerol; 3-beta-D-Galactosyl-sn-glycerol; Digalactosyl-diacylglycerol; Acyl1-monogalactosyl-diacylglycerol; Diglucosyldiacylglycerol; Glycerophosphoglycoglycerolipid; Lipoteichoic acid; 1,2-Diacyl-3-alpha-D-glucosyl-sn-glycerol; alpha-Kojibiosyldiacylglycerol; UDP-6-sulfoquinovose; Sulfoquinovosyldiacylglycerol; Glycerophosphoglycoglycerolipid; Lipoteichoic acid; 1,2-Diacyl-3-O-[beta-D-galactosyl-(1->6)-beta-D-galactosyl]-sn-glycerol

Related pathways
- Glycolysis / Gluconeogenesis; Fatty acid degradation; Glycerophospholipid metabolism
